Gibberellin biosynthesis I (non C-3, non C-13 hydroxylation)

Organism: Phoenix dactylifera
Source: Plant Reactome R-PDA-1119625; GO: gibberellin biosynthetic process (GO:0009686)

Inferred computationally, by protein orthology, from the curated rice pathway; names of forms and residue numbers follow that pathway's proteins.

Part of: Hormone signaling, transport, and metabolism

Steps in order:

(1) GA12+O2+alpha-ketoglutarate->GA15+CO2+succinate
Reaction: GA12 + O2 + 2OG -> GA15 + CO2 + SUCCA
Location: cytosol
Where:
  GA12 = gibberellin A12
  2OG = 2-oxoglutarate(2-)
  GA15 = gibberellin A15 (diacid form)
  SUCCA = succinate(2-)
Followed by: step 2

(2) GA15+alpha-ketoglutarate+O2->GA24+succinate+CO2+H2O
Reaction: GA15 + 2OG + O2 -> GA24 + SUCCA + CO2 + H2O
Location: cytosol
Catalysed by: gibberellin 20-oxidase, 2-oxoglutarate-dependent dioxygenase activity (EC 1.14.11)
Where:
  GA24 = gibberellin A24
  gibberellin 20-oxidase = any of Homologues of gibberellin 2-beta-dioxygenase 7 (LOC_OS07G01340.1), PDK_30s663691g001
  Homologues of gibberellin 2-beta-dioxygenase 7 (LOC_OS07G01340.1) = any of PDK_30s65509272g006, PDK_30s999931g010, PDK_30s1122971g003, PDK_30s964851g001
Followed by: step 4, step 3

(3) GA24+O2+alpha-ketoglutarate->GA9+CO2+succinate
Reaction: GA24 + O2 + 2OG -> GA9 + CO2 + SUCCA
Location: cytosol
Where:
  GA9 = gibberellin A9

(4) GA24+O2+alpha-ketoglutarate->GA25+CO2+succinate
Reaction: GA24 + O2 + 2OG -> GA25 + CO2 + SUCCA
Location: cytosol
Where:
  GA25 = gibberellin A25

Genes (5): PDK_30s1122971g003, PDK_30s65509272g006, PDK_30s663691g001, PDK_30s964851g001, PDK_30s999931g010